41447 (GEMsforTrophicLevels): Transport reactions (part 7 of 18)
Organism: Seriola dumerili
3912 reactions and 704 genes.

1127. Glutamate Intake by System Asct-1 Transporter
   glutamate [extracellular] + Na+ [extracellular] + proline [cytosol] -> glutamate [cytosol] + Na+ [cytosol] + proline [extracellular]
   Genes: slc1a4
   Evidence: PMID 14502423, 11824937

1128. HMR_8888
   glutamate [cytosol] <-> glutamate [endoplasmic reticulum]

1129. Orotate-Glutamate Antiport, EC 3.1.1.31
   glutamate [cytosol] + orotate [extracellular] <-> glutamate [extracellular] + orotate [cytosol]
   Genes: LOC111231497 or LOC111231386 or LOC111231385 or LOC111223906

1130. Glutamate Transport by B0At3
   chloride [extracellular] + glutamate [extracellular] + Na+ [extracellular] -> chloride [cytosol] + glutamate [cytosol] + Na+ [cytosol]
   Genes: LOC111238806 and cltrn

1131. HMR_4875
   orotate [cytosol] <-> orotate [extracellular]
   Evidence: PMID 7419607

1132. Orotate Transporter
   H+ [extracellular] + orotate [extracellular] -> H+ [cytosol] + orotate [cytosol]
   Evidence: PMID 21749716

1133. Transport of L-Proline by the Apical Imino Amino Acid Transporters
   chloride [extracellular] + 2 Na+ [extracellular] + proline [extracellular] -> chloride [cytosol] + 2 Na+ [cytosol] + proline [cytosol]
   Genes: slc6a20 and cltrn
   Evidence: PMID 19657969, 15632147, 18195088, 18400692

1134. HMR_5794
   Na+ [extracellular] + threonine [extracellular] + valine [cytosol] -> Na+ [cytosol] + threonine [cytosol] + valine [extracellular]
   Genes: slc7a6
   Evidence: PMID 14770309, 14770310

1135. HMR_5779
   Na+ [extracellular] + threonine [cytosol] + valine [extracellular] -> Na+ [cytosol] + threonine [extracellular] + valine [cytosol]
   Genes: slc7a6
   Evidence: PMID 14770309, 14770310

1136. HMR_5089
   valine [cytosol] <-> valine [extracellular]
   Genes: ((slc7a8a or slc7a8b) and (slc3a2b or slc3a2a)) or slc7a5 or slc7a1a or slc43a2b or slc7a7 or slc43a1b or slc36a1 or slc7a2 or LOC111224406 or slc43a1a or slc7a3a or LOC111238226
   Evidence: PMID 12930836, 16288981, 911815, 10049700, 10574970, 11389679, 11557028, 11564694, 12824232, 14574404

1137. HMR_5314
   Na+ [extracellular] + valine [extracellular] -> Na+ [cytosol] + valine [cytosol]
   Genes: slc6a19b or slc6a15
   Evidence: PMID 12930836, 17322374

1138. HMR_5529
   tryptophan [cytosol] + valine [extracellular] <-> tryptophan [extracellular] + valine [cytosol]
   Genes: slc7a5 or LOC111229245 or LOC111233496
   Evidence: PMID 14770309, 14770310

1139. HMR_5080
   tryptophan [cytosol] <-> tryptophan [extracellular]
   Genes: ((slc7a8a or slc7a8b) and (slc3a2b or slc3a2a)) or slc7a5 or slc7a1a or slc43a2b or slc7a7 or slc43a1b or slc36a1 or slc16a10 or slc7a2 or LOC111224406 or slc43a1a or slc7a3a or LOC111238226
   Evidence: PMID 12930836, 16288981, 911815, 10049700, 10574970, 11389679, 11557028, 11564694, 12824232, 14574404

1140. HMR_5317
   Na+ [extracellular] + tryptophan [extracellular] -> Na+ [cytosol] + tryptophan [cytosol]
   Genes: slc6a19b

1141. HMR_5524
   tryptophan [cytosol] + tyrosine [extracellular] <-> tryptophan [extracellular] + tyrosine [cytosol]
   Genes: slc7a5
   Evidence: PMID 14770309, 14770310

1142. HMR_5668
   Na+ [extracellular] + tryptophan [extracellular] + tyrosine [cytosol] -> Na+ [cytosol] + tryptophan [cytosol] + tyrosine [extracellular]
   Genes: slc7a5 or slc7a6
   Evidence: PMID 14770309, 14770310

1143. HMR_5697
   Na+ [extracellular] + tryptophan [cytosol] + tyrosine [extracellular] -> Na+ [cytosol] + tryptophan [extracellular] + tyrosine [cytosol]
   Genes: slc7a6
   Evidence: PMID 14770309, 14770310

1144. HMR_5673
   Na+ [extracellular] + tryptophan [extracellular] + valine [cytosol] -> Na+ [cytosol] + tryptophan [cytosol] + valine [extracellular]
   Genes: slc7a5 or slc7a6
   Evidence: PMID 14770309, 14770310

1145. HMR_5772
   Na+ [extracellular] + tryptophan [cytosol] + valine [extracellular] -> Na+ [cytosol] + tryptophan [extracellular] + valine [cytosol]
   Genes: slc7a6
   Evidence: PMID 14770309, 14770310

1146. Transport of 3-Hydroxy-L-Kynurenine
   tryptophan [cytosol] + 3-hydroxy-L-kynurenine [extracellular] <-> 3-hydroxy-L-kynurenine [cytosol] + tryptophan [extracellular]
   Genes: slc7a5

1147. Tyrptophan Transport by B0At3
   chloride [extracellular] + Na+ [extracellular] + tryptophan [extracellular] -> chloride [cytosol] + Na+ [cytosol] + tryptophan [cytosol]
   Genes: LOC111238806 and cltrn

1148. HMR_5546
   tyrosine [cytosol] + valine [extracellular] <-> tyrosine [extracellular] + valine [cytosol]
   Genes: slc7a5
   Evidence: PMID 14770309, 14770310

1149. HMR_5074
   tyrosine [cytosol] <-> tyrosine [extracellular]
   Genes: ((slc7a8a or slc7a8b) and (slc3a2b or slc3a2a)) or slc7a5 or slc7a1a or slc43a2b or slc7a7 or slc43a1b or slc36a1 or slc16a10 or slc7a2 or LOC111224406 or slc43a1a or slc7a3a or LOC111238226
   Evidence: PMID 12930836, 16288981, 911815, 10049700, 10574970, 11389679, 11557028, 11564694, 12824232, 14574404

1150. HMR_5318
   Na+ [extracellular] + tyrosine [extracellular] -> Na+ [cytosol] + tyrosine [cytosol]
   Genes: slc6a19b

1151. HMR_5774
   Na+ [extracellular] + tyrosine [cytosol] + valine [extracellular] -> Na+ [cytosol] + tyrosine [extracellular] + valine [cytosol]
   Genes: slc7a6
   Evidence: PMID 14770309, 14770310

1152. HMR_5703
   Na+ [extracellular] + tyrosine [extracellular] + valine [cytosol] -> Na+ [cytosol] + tyrosine [cytosol] + valine [extracellular]
   Genes: slc7a6
   Evidence: PMID 14770309, 14770310

1153. HMR_5099
   tyrosine [cytosol] + H+ [inner mitochondria] -> H+ [mitochondria] + tyrosine [mitochondria]
   Evidence: PMID 12930836, 16288981, 911815, 10049700, 10574970, 11389679, 11557028, 11564694, 12824232, 14574404

1154. Vesicular Transport
   tyrosine [cytosol] -> tyrosine [mitochondria]
   Evidence: PMID 10049700, 10574970, 11389679, 11557028, 11564694, 12824232, 12930836, 14574404, 16288981, 911815

1155. HMR_9598
   chloride [extracellular] + 2 Na+ [extracellular] + valine [extracellular] -> chloride [cytosol] + 2 Na+ [cytosol] + valine [cytosol]
   Genes: slc6a9

1156. HMR_5951
   ornithine [extracellular] + valine [cytosol] -> ornithine [cytosol] + valine [extracellular]
   Genes: slc7a9 and slc7a6 and slc3a1
   Evidence: PMID 14770309, 14770310

1157. Valine Transport by B0At3
   chloride [extracellular] + Na+ [extracellular] + valine [extracellular] -> chloride [cytosol] + Na+ [cytosol] + valine [cytosol]
   Genes: LOC111238806 and cltrn

1158. HMR_5118
   valine [cytosol] + H+ [inner mitochondria] -> H+ [mitochondria] + valine [mitochondria]

1159. Valine Reversible Mitochondrial Transport
   valine [cytosol] <-> valine [mitochondria]
   Evidence: PMID 11004451

1160. Tyrosine Transport by B0At3
   chloride [extracellular] + Na+ [extracellular] + tyrosine [extracellular] -> chloride [cytosol] + Na+ [cytosol] + tyrosine [cytosol]
   Genes: LOC111238806 and cltrn

1161. HMR_5952
   ornithine [extracellular] + threonine [cytosol] -> ornithine [cytosol] + threonine [extracellular]
   Genes: slc7a9 and slc7a6 and slc3a1
   Evidence: PMID 14770309, 14770310

1162. HMR_5117
   threonine [cytosol] -> threonine [mitochondria]
   Evidence: PMID 911815, 12930836, 16288981

1163. HMR_9597
   chloride [extracellular] + methionine [extracellular] + 2 Na+ [extracellular] -> chloride [cytosol] + methionine [cytosol] + 2 Na+ [cytosol]
   Genes: slc6a9

1164. Transport of Methionine by Y+Lat1 Or Y+Lat2 with Symporter of H
   arginine [cytosol] + H+ [extracellular] + methionine [extracellular] -> arginine [extracellular] + H+ [cytosol] + methionine [cytosol]
   Genes: ((slc3a2b or slc3a2a) and slc7a6) or ((slc3a2b or slc3a2a) and slc7a7)
   Evidence: PMID 11546643, 18195088

1165. Methionine Transport by B0At3
   chloride [extracellular] + methionine [extracellular] + Na+ [extracellular] -> chloride [cytosol] + methionine [cytosol] + Na+ [cytosol]
   Genes: LOC111238806 and cltrn

1166. Transport of Phenylalanine by Y+Lat1 Or Y+Lat2 with Symport of H
   arginine [cytosol] + H+ [extracellular] + phenylalanine [extracellular] -> arginine [extracellular] + H+ [cytosol] + phenylalanine [cytosol]
   Genes: ((slc3a2b or slc3a2a) and slc7a6) or ((slc3a2b or slc3a2a) and slc7a7)
   Evidence: PMID 11546643, 18195088

1167. HMR_5115
   phenylalanine [cytosol] + H+ [inner mitochondria] -> H+ [mitochondria] + phenylalanine [mitochondria]

1168. HMR_5116
   phenylalanine [mitochondria] + H+ [inner mitochondria] -> H+ [mitochondria] + phenylalanine [cytosol]

1169. Transport of Methyl-Histidine by System L Transport (Lat2), EC 3.1.1.4
   phenylalanine [cytosol] + 3-Methylhistidine [extracellular] <-> phenylalanine [extracellular] + 3-Methylhistidine [cytosol]
   Evidence: PMID 2506342

1170. Transport of Methyl-Histidine by System N Transport, EC 3.1.1.4
   Na+ [cytosol] + 3-Methylhistidine [cytosol] <-> Na+ [extracellular] + 3-Methylhistidine [extracellular]
   Evidence: PMID 2506342

1171. Transport of Methyl-Histidine by System L Transport (Lat1), EC 3.1.1.4
   leucine [cytosol] + 3-Methylhistidine [extracellular] <-> leucine [extracellular] + 3-Methylhistidine [cytosol]
   Evidence: PMID 2506342

1172. Leucine Transport by B0At3
   chloride [extracellular] + leucine [extracellular] + Na+ [extracellular] -> chloride [cytosol] + leucine [cytosol] + Na+ [cytosol]
   Genes: LOC111238806 and cltrn

1173. Hydrolysis of Leucylleucine, EC 3.4.13
   H2O + Leucylleucine <-> 2 leucine  (cytosol)
   Genes: lap3
   Evidence: PMID 1908238, 1931152

1174. Transport of 3-O-Methyldopa
   leucine [cytosol] + 3-O-methyldopa [extracellular] <-> 3-O-methyldopa [cytosol] + leucine [extracellular]
   Evidence: PMID 2095572

1175. Transport of 3-Methoxy-Tyrosine into Mitochondrial
   3-O-methyldopa [cytosol] -> 3-O-methyldopa [mitochondria]

1176. Phenylalanine Transport by B0At3
   chloride [extracellular] + Na+ [extracellular] + phenylalanine [extracellular] -> chloride [cytosol] + Na+ [cytosol] + phenylalanine [cytosol]
   Genes: LOC111238806 and cltrn

1177. HMR_6321
   H+ [cytosol] + lysine [mitochondria] -> H+ [mitochondria] + lysine [cytosol]
   Genes: slc25a15b or slc25a15a
   Evidence: PMID 14598172, 8132483

1178. HMR_8917
   lysine [extracellular] + Na+ [extracellular] -> lysine [cytosol] + Na+ [cytosol]
   Genes: si:dkey-166k12.1 or si:dkey-119m7.4 or LOC111234296 or oatx

1179. HMR_9596
   chloride [extracellular] + lysine [extracellular] + 2 Na+ [extracellular] -> chloride [cytosol] + lysine [cytosol] + 2 Na+ [cytosol]
   Genes: slc6a9

1180. HMR_6384
   H+ [cytosol] + histidine [extracellular] + Na+ [extracellular] -> H+ [extracellular] + histidine [cytosol] + Na+ [cytosol]
   Genes: slc38a2 or LOC111235009
   Evidence: PMID 12845534

1181. HMR 9593
   chloride [extracellular] + histidine [extracellular] + 2 Na+ [extracellular] -> chloride [cytosol] + histidine [cytosol] + 2 Na+ [cytosol]
   Genes: slc6a9

1182. HMR_6379
   homoserine [extracellular] + Na+ [extracellular] -> homoserine [cytosol] + Na+ [cytosol]
   Genes: slc7a1a or slc7a2 or LOC111224406 or slc7a3a
   Evidence: PMID 12845534, 10823827, 11452978, 15632147

1183. Transport of L-Homoserine, Mitochondrial
   homoserine [mitochondria] <-> homoserine [cytosol]

1184. HMR_6383
   H+ [cytosol] + homoserine [extracellular] + Na+ [extracellular] -> H+ [extracellular] + homoserine [cytosol] + Na+ [cytosol]
   Genes: slc7a1a or slc7a2 or LOC111224406 or slc7a3a
   Evidence: PMID 12845534

1185. HMR_4982
   sarcosine [cytosol] <-> sarcosine [extracellular]
   Evidence: PMID 11004451, 4684694, 5096515, 7388024

1186. HMR_8731
   sarcosine [cytosol] <-> sarcosine [mitochondria]

1187. HMR_3850
   sarcosine [cytosol] <-> sarcosine [peroxisome]

1188. HMR_9616
   chloride [extracellular] + glycine [extracellular] + Na+ [extracellular] -> chloride [cytosol] + glycine [cytosol] + Na+ [cytosol]
   Genes: slc6a9 or slc6a5

1189. Glutamine Transport by B0At3
   chloride [extracellular] + glutamine [extracellular] + Na+ [extracellular] -> chloride [cytosol] + glutamine [cytosol] + Na+ [cytosol]
   Genes: LOC111238806 and cltrn

1190. Diffusion of Putriscine into the Endothelial Cells
   putrescine [extracellular] <-> putrescine [cytosol]
   Evidence: PMID 9505881, 11564949

1191. HMR_4959
   putrescine [cytosol] <-> putrescine [mitochondria]
   Evidence: PMID 1526979

1192. Transport of Hydroxy-Proline
   alanine [extracellular] + Na+ [extracellular] + trans-4-hydroxy-L-proline [cytosol] -> alanine [cytosol] + Na+ [cytosol] + trans-4-hydroxy-L-proline [extracellular]
   Genes: slc1a4
   Evidence: PMID 14502423, 17475673

1193. Transport of L-Oh-Proline by the Apical Imino Amino Acid Transporters in Kidney And Intestine
   chloride [extracellular] + 2 Na+ [extracellular] + trans-4-hydroxy-L-proline [extracellular] -> chloride [cytosol] + 2 Na+ [cytosol] + trans-4-hydroxy-L-proline [cytosol]
   Genes: slc6a20 and cltrn
   Evidence: PMID 19657969, 15632147, 18195088, 18400692, 19184091

1194. Transport of Trans-4-Hydroxy-L-Proline
   trans-4-hydroxy-L-proline [extracellular] <-> trans-4-hydroxy-L-proline [mitochondria]

1195. Alanine Transport by B0At3
   alanine [extracellular] + chloride [extracellular] + Na+ [extracellular] -> alanine [cytosol] + chloride [cytosol] + Na+ [cytosol]
   Genes: LOC111238806 and cltrn

1196. HMR_9601
   beta-alanine [extracellular] + chloride [extracellular] + 2 Na+ [extracellular] -> beta-alanine [cytosol] + chloride [cytosol] + 2 Na+ [cytosol]
   Genes: LOC111231557 or slc6a9 or slc6a6

1197. HMR_7736
   ATP [cytosol] + 3 beta-alanine [cytosol] + H2O [cytosol] -> ADP [cytosol] + 3 beta-alanine [extracellular] + H+ [cytosol] + Pi [cytosol]
   Genes: slc32a1 or LOC111219169

1198. HMR_4952
   beta-alanine [extracellular] -> beta-alanine [cytosol]
   Evidence: PMID 10721894, 11787643, 12269802, 12504794, 16955229, 17401668, 18599538, 3132542, 487087, 551321, 6418146, 7731061, 8010975, 8382624, 8654117, 8899554, 911815, 917262

1199. HMR_4953
   beta-alanine [cytosol] <-> beta-alanine [mitochondria]
   Evidence: PMID 10721894, 11787643, 12269802, 12504794, 16955229, 17401668, 18599538, 3132542, 487087, 551321, 6418146, 7731061, 8010975, 8382624, 8654117, 8899554, 911815, 917262

1200. B-Alanine Secretion via Secretory Vesicle (ATP Driven), EC 2.3.1.65
   ATP [cytosol] + beta-alanine [cytosol] + H2O [cytosol] -> ADP [cytosol] + beta-alanine [extracellular] + H+ [cytosol] + Pi [cytosol]
   Genes: slc32a1 or LOC111219169
   Evidence: PMID 12750892, 15383652

1201. HMR 9602
   beta-alanine [extracellular] + 2 chloride [extracellular] + 3 Na+ [extracellular] -> beta-alanine [cytosol] + 2 chloride [cytosol] + 3 Na+ [cytosol]
   Genes: LOC111224637

1202. Transport of Beta Alanine by Pat1 in Renal And Intestinal Cells
   beta-alanine [extracellular] + H+ [extracellular] -> beta-alanine [cytosol] + H+ [cytosol]
   Genes: slc36a1
   Evidence: PMID 17123464, 18400692, 15345686, 18195088

1203. HMR 9603
   betaine [extracellular] + 2 chloride [extracellular] + 3 Na+ [extracellular] -> betaine [cytosol] + 2 chloride [cytosol] + 3 Na+ [cytosol]
   Genes: LOC111224637

1204. HMR 9613
   4-aminobutyrate [extracellular] + chloride [extracellular] + 2 Na+ [extracellular] -> 4-aminobutyrate [cytosol] + chloride [cytosol] + 2 Na+ [cytosol]
   Genes: slc6a1a or LOC111225076 or slc6a1b or slc6a11b or slc6a13

1205. HMR 9620
   chloride [extracellular] + choline [extracellular] + Na+ [extracellular] -> chloride [cytosol] + choline [cytosol] + Na+ [cytosol]
   Genes: slc5a7a or LOC111218704

1206. HMR_4954
   choline [cytosol] <-> choline [extracellular]
   Genes: LOC111231418 or si:dkey-166k12.1 or LOC111239501 or LOC111237015 or LOC111233833 or slc44a5b or LOC111223688 or si:dkey-119m7.4 or slc44a1b or slc44a2 or slc44a4 or LOC111234296 or oatx
   Evidence: PMID 16636297, 18632827, 8707261

1207. HMR_7734
   choline [extracellular] + Na+ [extracellular] -> choline [cytosol] + Na+ [cytosol]
   Genes: slc5a7a or LOC111218704

1208. HMR_8657
   choline [cytosol] <-> choline [mitochondria]

1209. HMR_8361
   choline [cytosol] <-> choline [nucleus]

1210. HMR_8524
   choline [cytosol] <-> choline [Golgi apparatus]

1211. HMR_8526
   choline [cytosol] <-> choline [endoplasmic reticulum]

1212. Chloride Transport via Hydroxide Antiport (2:1), EC 2.7.3.2
   2 chloride [extracellular] + H2O [cytosol] -> 2 chloride [cytosol] + H2O [extracellular]
   Genes: slc26a6l1 or slc26a6 or ENSSDUG00000016107 or LOC111218985
   Evidence: PMID 12759755

1213. Neurotransmitter:Sodium Symporter (Nss) Tcdb:2.A.22.3.3, EC 2.3.1.86
   chloride [extracellular] + Na+ [extracellular] + taurine [extracellular] -> chloride [cytosol] + Na+ [cytosol] + taurine [cytosol]
   Genes: LOC111231557 or slc6a6
   Evidence: PMID 12719981

1214. HMR_4986
   taurine [cytosol] <-> taurine [peroxisome]
   Genes: LOC111231557 or slc6a6

1215. HMR_5452
   Na+ [cytosol] + taurine [cytosol] <-> Na+ [peroxisome] + taurine [peroxisome]
   Genes: LOC111231557 or slc6a6

1216. Secretion of Taurine
   taurine [cytosol] -> taurine [extracellular]
   Evidence: PMID 14992263

1217. HMR_5451
   2 Na+ [extracellular] + taurine [extracellular] -> 2 Na+ [cytosol] + taurine [cytosol]
   Genes: LOC111231557 or slc6a6

1218. Transport of Taurine by Pat1
   H+ [extracellular] + taurine [extracellular] -> H+ [cytosol] + taurine [cytosol]
   Genes: slc36a1
   Evidence: PMID 19074966, 18195088, 18400692, 15345686, 17123464

1219. Transport of Guanidinoacetic Acid
   chloride [extracellular] + 2 Na+ [extracellular] + guanidinoacetate [extracellular] -> chloride [cytosol] + guanidinoacetate [cytosol] + 2 Na+ [cytosol]

1220. Transport of Guanidinoacetic Acid
   guanidinoacetate [extracellular] <-> guanidinoacetate [cytosol]

1221. Transport of L-Cysteate, Diffusion
   L-cysteate [cytosol] -> L-cysteate [mitochondria]

1222. Indoxyl Sulfate Transport into the Kidney via Oat1 (Slc22A6)
   AKG [cytosol] + Indoxyl Sulfate [extracellular] -> AKG [extracellular] + Indoxyl Sulfate [cytosol]
   Genes: si:dkey-166k12.1 or si:dkey-119m7.4 or LOC111234296 or oatx
   Evidence: PMID 21476605, 21343587, 21303967

1223. Transport of 2-Hydroxy-Glutarate, Extracellular, Antiport
   AKG [extracellular] + 2-Hydroxy-Glutarate [cytosol] <-> AKG [cytosol] + 2-Hydroxy-Glutarate [extracellular]
   Genes: slc22a6l

1224. Transport of Glutarate, Extracellular, Antiport
   AKG [extracellular] + Glutarate [cytosol] <-> AKG [cytosol] + Glutarate [extracellular]
   Genes: slc22a6l

1225. Transport by Oat1/Oat3 into Extracellular Space
   AKG [cytosol] + 5-hydroxytryptophol [extracellular] <-> 5-hydroxytryptophol [cytosol] + AKG [extracellular]
   Genes: si:dkey-166k12.1 or slc22a6l or si:dkey-119m7.4 or LOC111234296 or oatx
   Evidence: PMID 14737013

1226. HMR_4977
   acetoacetate [cytosol] + H+ [cytosol] -> acetoacetate [mitochondria] + H+ [mitochondria]
   Genes: LOC111234958 or slc16a1a
   Evidence: PMID 12739169, 18305372

1227. Acetoacetate Intracellular Transport Unknown Mechanism, EC 2.3.1.16
   acetoacetate [cytosol] <-> acetoacetate [peroxisome]

1228. HMR_5016
   (R)-3-hydroxybutanoate [cytosol] + H+ [cytosol] -> (R)-3-hydroxybutanoate [mitochondria] + H+ [mitochondria]
   Genes: LOC111234958 or slc16a1a
   Evidence: PMID 12739169, 18305372

1229. HMR_5015
   (R)-3-hydroxybutanoate [mitochondria] + H+ [inner mitochondria] -> (R)-3-hydroxybutanoate [cytosol] + H+ [mitochondria]

1230. HMR_8075
   2-hydroxybutyrate [extracellular] + H+ [extracellular] -> 2-hydroxybutyrate [cytosol] + H+ [cytosol]
   Genes: LOC111234958 or zgc:165507 or slc16a3b or slc16a1a or slc16a3a

1231. HMR_4738
   2-aminoadipate 6-semialdehyde [cytosol] + L-2-aminoadipate [mitochondria] <-> 2-aminoadipate 6-semialdehyde [mitochondria] + L-2-aminoadipate [cytosol]

1232. Transport of L-2-Aminoadipate
   L-2-aminoadipate [extracellular] <-> L-2-aminoadipate [cytosol]

1233. HMR_5442
   ATP [cytosol] + GSH [cytosol] + H2O [cytosol] -> ADP [cytosol] + GSH [extracellular] + H+ [cytosol] + Pi [cytosol]
   Genes: abcc5 or ENSSDUG00000005669

1234. HMR_9014
   GSH [cytosol] -> GSH [peroxisome]

1235. HMR_1035
   GSH [cytosol] <-> GSH [endoplasmic reticulum]

1236. Utilized Transport, EC 1.8.1.9
   GSH [cytosol] -> GSH [extracellular]
   Evidence: PMID 15845416

1237. HMR_6243
   serotonin [cytosol] <-> serotonin [extracellular]
   Genes: si:dkey-166k12.1 or LOC111239501 or LOC111237015 or si:dkey-119m7.4 or slc29a4a or LOC111234296 or oatx
   Evidence: PMID 12883891

1238. HMR_6244
   2 K+ [cytosol] + 2 Na+ [extracellular] + serotonin [extracellular] -> 2 K+ [extracellular] + 2 Na+ [cytosol] + serotonin [cytosol]
   Genes: slc6a4a

1239. Serotonin Transport by Ent4
   H+ [extracellular] + serotonin [extracellular] <-> H+ [cytosol] + serotonin [cytosol]
   Genes: slc29a4a

1240. HMR 9612
   Na+ [extracellular] + serotonin [extracellular] -> Na+ [cytosol] + serotonin [cytosol]

1241. HMR_6241
   noradrenaline [cytosol] <-> noradrenaline [extracellular]
   Genes: si:dkey-166k12.1 or LOC111239501 or LOC111237015 or si:dkey-119m7.4 or slc29a4a or LOC111234296 or oatx
   Evidence: PMID 12883891

1242. HMR_6242
   2 Na+ [extracellular] + noradrenaline [extracellular] -> 2 Na+ [cytosol] + noradrenaline [cytosol]
   Genes: slc6a2 or slc6a3

1243. HMR_7637
   2 ATP [cytosol] + 2 H2O [cytosol] + 3 noradrenaline [cytosol] -> 2 ADP [cytosol] + 2 H+ [cytosol] + 3 noradrenaline [extracellular] + 2 Pi [cytosol]
   Genes: slc18a1 or slc18a2

1244. HMR 9615
   Na+ [extracellular] + noradrenaline [extracellular] -> Na+ [cytosol] + noradrenaline [cytosol]
   Genes: slc6a2 or slc6a3

1245. Secretion of Noradrenaline  via Secretory Vesicle (ATP Driven), EC 2.7.7.18
   ATP [cytosol] + H2O [cytosol] + noradrenaline [cytosol] -> ADP [cytosol] + H+ [cytosol] + noradrenaline [extracellular] + Pi [cytosol]
   Genes: slc18a1 or slc18a2
   Evidence: PMID 12827358, 15383652

1246. HMR_1861
   2 ATP [peroxisome] + 2 H2O [peroxisome] + taurochenodeoxycholate [peroxisome] -> 2 ADP [peroxisome] + 2 H+ [peroxisome] + 2 Pi [peroxisome] + taurochenodeoxycholate [extracellular]
   Evidence: PMID 15297262, 17416343

1247. Bile Acid Intracellular Transport, EC 4.2.1.17
   taurochenodeoxycholate [extracellular] <-> taurochenodeoxycholate [cytosol]

1248. Bile Acid Intracellular Transport
   taurochenodeoxycholate [peroxisome] <-> taurochenodeoxycholate [cytosol]

1249. HMR_4271, EC 1.6.1.1, 1.6.1.2
   NADH [mitochondria] + NADP+ [mitochondria] + H+ [inner mitochondria] -> H+ [mitochondria] + NAD+ [mitochondria] + NADPH [mitochondria]
   Genes: nnt
   Evidence: PMID 10216162, 12223207

1250. HMR_9585
   H+ [cytosol] + quinidine [extracellular] -> H+ [extracellular] + quinidine [cytosol]
   Genes: slc67a1

1251. HMR_9586
   Mg2+ [extracellular] -> Mg2+ [cytosol]
   Genes: slc41a1 or slc41a2b or slc41a2a

1252. HMR_9587
   Cu2+ [extracellular] -> Cu2+ [cytosol]
   Genes: slc31a1

1253. HMR_0004
   1-acylglycerol-chylomicron pool [extracellular] -> 1-acylglycerol-chylomicron pool [cytosol]

1254. HMR 0015
   NEFA blood pool in -> 0.0048 (10Z)-heptadecenoic acid + 0.0016 (11Z,14Z)-eicosadienoic acid + 0.0016 (11Z,14Z,17Z)-eicosatrienoic acid + 0.0001 (13Z)-eicosenoic acid + 0.0001 (13Z)-octadecenoic acid + 0.0001 (13Z,16Z)-docosadienoic acid + 0.0001 (4Z,7Z,10Z,13Z,16Z)-DPA + 0.0001 (6Z,9Z)-octadecadienoic acid + 0.0001 (6Z,9Z,12Z,15Z,18Z)-TPA + 0.0001 (6Z,9Z,12Z,15Z,18Z,21Z)-THA + 0.0001 (7Z)-octadecenoic acid + 0.0001 (7Z)-tetradecenoic acid + 0.0001 (9E)-tetradecenoic acid + 0.0001 (9Z,12Z,15Z,18Z)-TTA + 0.0001 (9Z,12Z,15Z,18Z,21Z)-TPA + 0.0001 10,13,16,19-docosatetraenoic acid + 0.0001 10,13,16-docosatriynoic acid + 0.0001 12,15,18,21-tetracosatetraenoic acid + 0.0001 13,16,19-docosatrienoic acid + 0.0001 7-palmitoleic acid + 0.0001 8,11-eicosadienoic acid + 0.0001 9-eicosenoic acid + 0.0001 9-heptadecylenic acid + 0.0017 adrenic acid + 0.0137 arachidonate + 0.0007 behenic acid + 0.0005 cerotic acid + 0.0001 cis-cetoleic acid + 0.0002 cis-erucic acid + 0.0001 cis-gondoic acid + 0.0001 cis-vaccenic acid + 0.0046 DHA + 0.0025 dihomo-gamma-linolenate + 0.0019 DPA + 0.0011 eicosanoate + 0.0001 elaidate + 0.002 EPA + 0.0048 gamma-linolenate + 0.0001 henicosanoic acid + 0.0034 lauric acid + 0.0012 lignocerate + 0.071 linoleate + 0.0005 linolenate + 0.0056 margaric acid + 0.0005 mead acid + 0.0283 myristic acid + 0.0003 nervonic acid + 0.0001 nonadecylic acid + 0.3746 oleate + 0.0001 omega-3-arachidonic acid + 0.2949 palmitate + 0.0686 palmitolate + 0.003 pentadecylic acid + 0.0001 physeteric acid + 0.1031 stearate + 0.0001 stearidonic acid + 0.0002 tricosanoic acid + 0.0001 tridecylic acid + 0.0001 ximenic acid  (extracellular)

1255. HMR 0240
   (10Z)-heptadecenoic acid [extracellular] -> (10Z)-heptadecenoic acid [cytosol]
   Genes: slc27a4 or fabp1 or fabp2 or LOC111226680 or fabp4b or ENSSDUG00000007375 or LOC111230594 or LOC111229297 or fabp3 or fabp10a or LOC111239076 or fabp4a or rbp5 or fabp6 or fabp7a or LOC111231665 or slc27a1a or LOC111221152 or slc27a6 or cd36

1256. HMR 0243
   (10Z)-heptadecenoic acid [cytosol] + ATP [cytosol] + H2O [cytosol] -> (10Z)-heptadecenoic acid [extracellular] + ADP [cytosol] + H+ [cytosol] + Pi [cytosol]
   Genes: LOC111229245 or LOC111233496

1257. HMR 0428
   (11Z,14Z)-eicosadienoic acid [extracellular] -> (11Z,14Z)-eicosadienoic acid [cytosol]
   Genes: slc27a4 or fabp1 or fabp2 or LOC111226680 or fabp4b or ENSSDUG00000007375 or LOC111230594 or LOC111229297 or fabp3 or fabp10a or LOC111239076 or fabp4a or rbp5 or fabp6 or fabp7a or LOC111231665 or slc27a1a or LOC111221152 or slc27a6 or cd36

1258. HMR 0431
   (11Z,14Z)-eicosadienoic acid [cytosol] + ATP [cytosol] + H2O [cytosol] -> (11Z,14Z)-eicosadienoic acid [extracellular] + ADP [cytosol] + H+ [cytosol] + Pi [cytosol]
   Genes: LOC111229245 or LOC111233496

1259. HMR 0380
   (11Z,14Z,17Z)-eicosatrienoic acid [extracellular] -> (11Z,14Z,17Z)-eicosatrienoic acid [cytosol]
   Genes: slc27a4 or fabp1 or fabp2 or LOC111226680 or fabp4b or ENSSDUG00000007375 or LOC111230594 or LOC111229297 or fabp3 or fabp10a or LOC111239076 or fabp4a or rbp5 or fabp6 or fabp7a or LOC111231665 or slc27a1a or LOC111221152 or slc27a6 or cd36

1260. HMR 0383
   (11Z,14Z,17Z)-eicosatrienoic acid [cytosol] + ATP [cytosol] + H2O [cytosol] -> (11Z,14Z,17Z)-eicosatrienoic acid [extracellular] + ADP [cytosol] + H+ [cytosol] + Pi [cytosol]
   Genes: LOC111229245 or LOC111233496

1261. HMR 0288
   (13Z)-eicosenoic acid [extracellular] -> (13Z)-eicosenoic acid [cytosol]
   Genes: slc27a4 or fabp1 or fabp2 or LOC111226680 or fabp4b or ENSSDUG00000007375 or LOC111230594 or LOC111229297 or fabp3 or fabp10a or LOC111239076 or fabp4a or rbp5 or fabp6 or fabp7a or LOC111231665 or slc27a1a or LOC111221152 or slc27a6 or cd36

1262. HMR 0291
   (13Z)-eicosenoic acid [cytosol] + ATP [cytosol] + H2O [cytosol] -> (13Z)-eicosenoic acid [extracellular] + ADP [cytosol] + H+ [cytosol] + Pi [cytosol]
   Genes: LOC111229245 or LOC111233496

1263. HMR 0254
   (13Z)-octadecenoic acid [extracellular] -> (13Z)-octadecenoic acid [cytosol]
   Genes: slc27a4 or fabp1 or fabp2 or LOC111226680 or fabp4b or ENSSDUG00000007375 or LOC111230594 or LOC111229297 or fabp3 or fabp10a or LOC111239076 or fabp4a or rbp5 or fabp6 or fabp7a or LOC111231665 or slc27a1a or LOC111221152 or slc27a6 or cd36

1264. HMR 0257
   (13Z)-octadecenoic acid [cytosol] + ATP [cytosol] + H2O [cytosol] -> (13Z)-octadecenoic acid [extracellular] + ADP [cytosol] + H+ [cytosol] + Pi [cytosol]
   Genes: LOC111229245 or LOC111233496

1265. HMR 0432
   (13Z,16Z)-docosadienoic acid [extracellular] -> (13Z,16Z)-docosadienoic acid [cytosol]
   Genes: slc27a4 or fabp1 or fabp2 or LOC111226680 or fabp4b or ENSSDUG00000007375 or LOC111230594 or LOC111229297 or fabp3 or fabp10a or LOC111239076 or fabp4a or rbp5 or fabp6 or fabp7a or LOC111231665 or slc27a1a or LOC111221152 or slc27a6 or cd36

1266. HMR 0435
   (13Z,16Z)-docosadienoic acid [cytosol] + ATP [cytosol] + H2O [cytosol] -> (13Z,16Z)-docosadienoic acid [extracellular] + ADP [cytosol] + H+ [cytosol] + Pi [cytosol]
   Genes: LOC111229245 or LOC111233496

1267. HMR_0424
   (4Z,7Z,10Z,13Z,16Z)-DPA [extracellular] -> (4Z,7Z,10Z,13Z,16Z)-DPA [cytosol]
   Genes: slc27a4 or fabp1 or fabp2 or LOC111226680 or fabp4b or ENSSDUG00000007375 or LOC111230594 or LOC111229297 or fabp3 or fabp10a or LOC111239076 or fabp4a or rbp5 or fabp6 or fabp7a or LOC111231665 or slc27a1a or LOC111221152 or slc27a6 or cd36

1268. HMR 0427
   (4Z,7Z,10Z,13Z,16Z)-DPA [cytosol] + ATP [cytosol] + H2O [cytosol] -> (4Z,7Z,10Z,13Z,16Z)-DPA [extracellular] + ADP [cytosol] + H+ [cytosol] + Pi [cytosol]
   Genes: LOC111229245 or LOC111233496

1269. HMR_0274
   (6Z,9Z)-octadecadienoic acid [extracellular] -> (6Z,9Z)-octadecadienoic acid [cytosol]
   Genes: slc27a4 or fabp1 or fabp2 or LOC111226680 or fabp4b or ENSSDUG00000007375 or LOC111230594 or LOC111229297 or fabp3 or fabp10a or LOC111239076 or fabp4a or rbp5 or fabp6 or fabp7a or LOC111231665 or slc27a1a or LOC111221152 or slc27a6 or cd36

1270. HMR 0277
   (6Z,9Z)-octadecadienoic acid [cytosol] + ATP [cytosol] + H2O [cytosol] -> (6Z,9Z)-octadecadienoic acid [extracellular] + ADP [cytosol] + H+ [cytosol] + Pi [cytosol]
   Genes: LOC111229245 or LOC111233496

1271. HMR_0420
   (6Z,9Z,12Z,15Z,18Z)-TPA [extracellular] -> (6Z,9Z,12Z,15Z,18Z)-TPA [cytosol]
   Genes: slc27a4 or fabp1 or fabp2 or LOC111226680 or fabp4b or ENSSDUG00000007375 or LOC111230594 or LOC111229297 or fabp3 or fabp10a or LOC111239076 or fabp4a or rbp5 or fabp6 or fabp7a or LOC111231665 or slc27a1a or LOC111221152 or slc27a6 or cd36

1272. HMR 0423
   (6Z,9Z,12Z,15Z,18Z)-TPA [cytosol] + ATP [cytosol] + H2O [cytosol] -> (6Z,9Z,12Z,15Z,18Z)-TPA [extracellular] + ADP [cytosol] + H+ [cytosol] + Pi [cytosol]
   Genes: LOC111229245 or LOC111233496

1273. HMR_0372
   (6Z,9Z,12Z,15Z,18Z,21Z)-THA [extracellular] -> (6Z,9Z,12Z,15Z,18Z,21Z)-THA [cytosol]
   Genes: slc27a4 or fabp1 or fabp2 or LOC111226680 or fabp4b or ENSSDUG00000007375 or LOC111230594 or LOC111229297 or fabp3 or fabp10a or LOC111239076 or fabp4a or rbp5 or fabp6 or fabp7a or LOC111231665 or slc27a1a or LOC111221152 or slc27a6 or cd36

1274. HMR 0375
   (6Z,9Z,12Z,15Z,18Z,21Z)-THA [cytosol] + ATP [cytosol] + H2O [cytosol] -> (6Z,9Z,12Z,15Z,18Z,21Z)-THA [extracellular] + ADP [cytosol] + H+ [cytosol] + Pi [cytosol]
   Genes: LOC111229245 or LOC111233496

1275. HMR 0270
   (7Z)-octadecenoic acid [extracellular] -> (7Z)-octadecenoic acid [cytosol]
   Genes: slc27a4 or fabp1 or fabp2 or LOC111226680 or fabp4b or ENSSDUG00000007375 or LOC111230594 or LOC111229297 or fabp3 or fabp10a or LOC111239076 or fabp4a or rbp5 or fabp6 or fabp7a or LOC111231665 or slc27a1a or LOC111221152 or slc27a6 or cd36

1276. HMR 0273
   (7Z)-octadecenoic acid [cytosol] + ATP [cytosol] + H2O [cytosol] -> (7Z)-octadecenoic acid [extracellular] + ADP [cytosol] + H+ [cytosol] + Pi [cytosol]
   Genes: LOC111229245 or LOC111233496

1277. HMR 0203
   (7Z)-tetradecenoic acid [extracellular] -> (7Z)-tetradecenoic acid [cytosol]
   Genes: slc27a4 or fabp1 or fabp2 or LOC111226680 or fabp4b or ENSSDUG00000007375 or LOC111230594 or LOC111229297 or fabp3 or fabp10a or LOC111239076 or fabp4a or rbp5 or fabp6 or fabp7a or LOC111231665 or slc27a1a or LOC111221152 or slc27a6 or cd36

1278. HMR 0207
   (7Z)-tetradecenoic acid [cytosol] + ATP [cytosol] + H2O [cytosol] -> (7Z)-tetradecenoic acid [extracellular] + ADP [cytosol] + H+ [cytosol] + Pi [cytosol]
   Genes: LOC111229245 or LOC111233496

1279. HMR_0199
   (9E)-tetradecenoic acid [extracellular] -> (9E)-tetradecenoic acid [cytosol]
   Genes: slc27a4 or fabp1 or fabp2 or LOC111226680 or fabp4b or ENSSDUG00000007375 or LOC111230594 or LOC111229297 or fabp3 or fabp10a or LOC111239076 or fabp4a or rbp5 or fabp6 or fabp7a or LOC111231665 or slc27a1a or LOC111221152 or slc27a6 or cd36

1280. HMR_0202
   (9E)-tetradecenoic acid [cytosol] + ATP [cytosol] + H2O [cytosol] -> (9E)-tetradecenoic acid [extracellular] + ADP [cytosol] + H+ [cytosol] + Pi [cytosol]
   Genes: LOC111229245 or LOC111233496

1281. HMR_0416
   (9Z,12Z,15Z,18Z)-TTA [extracellular] -> (9Z,12Z,15Z,18Z)-TTA [cytosol]
   Genes: slc27a4 or fabp1 or fabp2 or LOC111226680 or fabp4b or ENSSDUG00000007375 or LOC111230594 or LOC111229297 or fabp3 or fabp10a or LOC111239076 or fabp4a or rbp5 or fabp6 or fabp7a or LOC111231665 or slc27a1a or LOC111221152 or slc27a6 or cd36

1282. HMR 0419
   (9Z,12Z,15Z,18Z)-TTA [cytosol] + ATP [cytosol] + H2O [cytosol] -> (9Z,12Z,15Z,18Z)-TTA [extracellular] + ADP [cytosol] + H+ [cytosol] + Pi [cytosol]
   Genes: LOC111229245 or LOC111233496

1283. HMR_0368
   (9Z,12Z,15Z,18Z,21Z)-TPA [extracellular] -> (9Z,12Z,15Z,18Z,21Z)-TPA [cytosol]
   Genes: slc27a4 or fabp1 or fabp2 or LOC111226680 or fabp4b or ENSSDUG00000007375 or LOC111230594 or LOC111229297 or fabp3 or fabp10a or LOC111239076 or fabp4a or rbp5 or fabp6 or fabp7a or LOC111231665 or slc27a1a or LOC111221152 or slc27a6 or cd36

1284. HMR 0371
   (9Z,12Z,15Z,18Z,21Z)-TPA [cytosol] + ATP [cytosol] + H2O [cytosol] -> (9Z,12Z,15Z,18Z,21Z)-TPA [extracellular] + ADP [cytosol] + H+ [cytosol] + Pi [cytosol]
   Genes: LOC111229245 or LOC111233496

1285. HMR 0388
   10,13,16,19-docosatetraenoic acid [extracellular] -> 10,13,16,19-docosatetraenoic acid [cytosol]
   Genes: slc27a4 or fabp1 or fabp2 or LOC111226680 or fabp4b or ENSSDUG00000007375 or LOC111230594 or LOC111229297 or fabp3 or fabp10a or LOC111239076 or fabp4a or rbp5 or fabp6 or fabp7a or LOC111231665 or slc27a1a or LOC111221152 or slc27a6 or cd36

1286. HMR 0391
   10,13,16,19-docosatetraenoic acid [cytosol] + ATP [cytosol] + H2O [cytosol] -> 10,13,16,19-docosatetraenoic acid [extracellular] + ADP [cytosol] + H+ [cytosol] + Pi [cytosol]
   Genes: LOC111229245 or LOC111233496

1287. HMR 0436
   10,13,16-docosatriynoic acid [extracellular] -> 10,13,16-docosatriynoic acid [cytosol]
   Genes: slc27a4 or fabp1 or fabp2 or LOC111226680 or fabp4b or ENSSDUG00000007375 or LOC111230594 or LOC111229297 or fabp3 or fabp10a or LOC111239076 or fabp4a or rbp5 or fabp6 or fabp7a or LOC111231665 or slc27a1a or LOC111221152 or slc27a6 or cd36

1288. HMR 0439
   10,13,16-docosatriynoic acid [cytosol] + ATP [cytosol] + H2O [cytosol] -> 10,13,16-docosatriynoic acid [extracellular] + ADP [cytosol] + H+ [cytosol] + Pi [cytosol]
   Genes: LOC111229245 or LOC111233496

1289. HMR 0392
   12,15,18,21-tetracosatetraenoic acid [extracellular] -> 12,15,18,21-tetracosatetraenoic acid [cytosol]
   Genes: slc27a4 or fabp1 or fabp2 or LOC111226680 or fabp4b or ENSSDUG00000007375 or LOC111230594 or LOC111229297 or fabp3 or fabp10a or LOC111239076 or fabp4a or rbp5 or fabp6 or fabp7a or LOC111231665 or slc27a1a or LOC111221152 or slc27a6 or cd36

1290. HMR 0395
   12,15,18,21-tetracosatetraenoic acid [cytosol] + ATP [cytosol] + H2O [cytosol] -> 12,15,18,21-tetracosatetraenoic acid [extracellular] + ADP [cytosol] + H+ [cytosol] + Pi [cytosol]
   Genes: LOC111229245 or LOC111233496

1291. HMR 0384
   13,16,19-docosatrienoic acid [extracellular] -> 13,16,19-docosatrienoic acid [cytosol]
   Genes: slc27a4 or fabp1 or fabp2 or LOC111226680 or fabp4b or ENSSDUG00000007375 or LOC111230594 or LOC111229297 or fabp3 or fabp10a or LOC111239076 or fabp4a or rbp5 or fabp6 or fabp7a or LOC111231665 or slc27a1a or LOC111221152 or slc27a6 or cd36

1292. HMR 0387
   13,16,19-docosatrienoic acid [cytosol] + ATP [cytosol] + H2O [cytosol] -> 13,16,19-docosatrienoic acid [extracellular] + ADP [cytosol] + H+ [cytosol] + Pi [cytosol]
   Genes: LOC111229245 or LOC111233496

1293. HMR 0232
   7-palmitoleic acid [extracellular] -> 7-palmitoleic acid [cytosol]
   Genes: slc27a4 or fabp1 or fabp2 or LOC111226680 or fabp4b or ENSSDUG00000007375 or LOC111230594 or LOC111229297 or fabp3 or fabp10a or LOC111239076 or fabp4a or rbp5 or fabp6 or fabp7a or LOC111231665 or slc27a1a or LOC111221152 or slc27a6 or cd36

1294. HMR 0235
   7-palmitoleic acid [cytosol] + ATP [cytosol] + H2O [cytosol] -> 7-palmitoleic acid [extracellular] + ADP [cytosol] + H+ [cytosol] + Pi [cytosol]
   Genes: LOC111229245 or LOC111233496

1295. HMR 0300
   8,11-eicosadienoic acid [extracellular] -> 8,11-eicosadienoic acid [cytosol]
   Genes: slc27a4 or fabp1 or fabp2 or LOC111226680 or fabp4b or ENSSDUG00000007375 or LOC111230594 or LOC111229297 or fabp3 or fabp10a or LOC111239076 or fabp4a or rbp5 or fabp6 or fabp7a or LOC111231665 or slc27a1a or LOC111221152 or slc27a6 or cd36

1296. HMR 0303
   8,11-eicosadienoic acid [cytosol] + ATP [cytosol] + H2O [cytosol] -> 8,11-eicosadienoic acid [extracellular] + ADP [cytosol] + H+ [cytosol] + Pi [cytosol]
   Genes: LOC111229245 or LOC111233496

1297. HMR 0296
   9-eicosenoic acid [extracellular] -> 9-eicosenoic acid [cytosol]
   Genes: slc27a4 or fabp1 or fabp2 or LOC111226680 or fabp4b or ENSSDUG00000007375 or LOC111230594 or LOC111229297 or fabp3 or fabp10a or LOC111239076 or fabp4a or rbp5 or fabp6 or fabp7a or LOC111231665 or slc27a1a or LOC111221152 or slc27a6 or cd36

1298. HMR 0299
   9-eicosenoic acid [cytosol] + ATP [cytosol] + H2O [cytosol] -> 9-eicosenoic acid [extracellular] + ADP [cytosol] + H+ [cytosol] + Pi [cytosol]
   Genes: LOC111229245 or LOC111233496

1299. HMR 0244
   9-heptadecylenic acid [extracellular] -> 9-heptadecylenic acid [cytosol]
   Genes: slc27a4 or fabp1 or fabp2 or LOC111226680 or fabp4b or ENSSDUG00000007375 or LOC111230594 or LOC111229297 or fabp3 or fabp10a or LOC111239076 or fabp4a or rbp5 or fabp6 or fabp7a or LOC111231665 or slc27a1a or LOC111221152 or slc27a6 or cd36

1300. HMR 0247
   9-heptadecylenic acid [cytosol] + ATP [cytosol] + H2O [cytosol] -> 9-heptadecylenic acid [extracellular] + ADP [cytosol] + H+ [cytosol] + Pi [cytosol]
   Genes: LOC111229245 or LOC111233496

1301. HMR_0412
   adrenic acid [extracellular] -> adrenic acid [cytosol]
   Genes: slc27a4 or fabp1 or fabp2 or LOC111226680 or fabp4b or ENSSDUG00000007375 or LOC111230594 or LOC111229297 or fabp3 or fabp10a or LOC111239076 or fabp4a or rbp5 or fabp6 or fabp7a or LOC111231665 or slc27a1a or LOC111221152 or slc27a6 or cd36